Potri.010G040000 targets
Populus trichocarpa, PlantRegMap

Method: promoter motif matches that lie in conserved elements or pass the FunTFBS conservation filter

Targets with a functional binding site (FunTFBS) (83):
Potri.001G005400, Potri.001G028700, Potri.001G055300, Potri.001G124100, Potri.001G138400, Potri.001G152200, Potri.001G286300, Potri.001G324800, Potri.001G367500, Potri.001G471400, Potri.002G021900, Potri.002G029900, Potri.002G069000, Potri.002G106000, Potri.002G116600, Potri.002G119100, Potri.002G119700, Potri.002G166800, Potri.002G195700, Potri.003G046100, Potri.003G150600, Potri.003G169600, Potri.003G175900, Potri.004G112300, Potri.005G085300,
Potri.005G094900, Potri.005G118200, Potri.005G141200, Potri.005G192600, Potri.005G218800, Potri.005G239800, Potri.005G248100, Potri.006G164000, Potri.006G173600, Potri.006G210700, Potri.006G277500, Potri.006G277700, Potri.007G017500, Potri.007G046900, Potri.007G052200, Potri.007G070900, Potri.007G109200, Potri.007G113100, Potri.008G032500, Potri.008G107200, Potri.008G130700, Potri.008G165200, Potri.008G189900, Potri.009G075000, Potri.009G097700,
Potri.009G101900, Potri.009G136400, Potri.010G089700, Potri.010G089800, Potri.010G111500, Potri.010G125900, Potri.010G188600, Potri.010G199100, Potri.011G007400, Potri.012G076100, Potri.012G080100, Potri.012G081700, Potri.012G086500, Potri.012G095800, Potri.012G120400, Potri.013G062800, Potri.014G066300, Potri.015G075300, Potri.015G093600, Potri.016G097100, Potri.016G121000, Potri.017G043200, Potri.017G063000, Potri.017G144800, Potri.018G005000,
Potri.018G026200, Potri.018G046800, Potri.018G065100, Potri.018G086300, Potri.018G109100, Potri.019G025100, Potri.019G051300, Potri.019G090300

Targets with a motif in a conserved element (297):
Potri.001G027000, Potri.001G029600, Potri.001G029700, Potri.001G031800, Potri.001G058000, Potri.001G066200, Potri.001G069000, Potri.001G073900, Potri.001G080000, Potri.001G085800, Potri.001G097200, Potri.001G097600, Potri.001G109400, Potri.001G114500, Potri.001G115600, Potri.001G122500, Potri.001G129000, Potri.001G131300, Potri.001G132900, Potri.001G133400, Potri.001G134000, Potri.001G140500, Potri.001G152300, Potri.001G152800, Potri.001G179400,
Potri.001G205800, Potri.001G219100, Potri.001G233100, Potri.001G235300, Potri.001G244400, Potri.001G252400, Potri.001G256300, Potri.001G257000, Potri.001G334500, Potri.001G348900, Potri.001G359300, Potri.001G374200, Potri.001G384000, Potri.001G404100, Potri.002G012500, Potri.002G020000, Potri.002G028500, Potri.002G030500, Potri.002G047700, Potri.002G073700, Potri.002G081000, Potri.002G082100, Potri.002G083200, Potri.002G085900, Potri.002G088900,
Potri.002G092700, Potri.002G101900, Potri.002G103100, Potri.002G105900, Potri.002G123300, Potri.002G152200, Potri.002G160900, Potri.002G167100, Potri.002G170300, Potri.002G176400, Potri.002G238800, Potri.002G240300, Potri.002G241700, Potri.002G257800, Potri.003G006300, Potri.003G062000, Potri.003G071800, Potri.003G082600, Potri.003G095400, Potri.003G099400, Potri.003G100100, Potri.003G105000, Potri.003G110100, Potri.003G117500, Potri.003G119700,
Potri.003G122400, Potri.003G161300, Potri.003G170400, Potri.003G173100, Potri.003G194700, Potri.003G194900, Potri.003G195200, Potri.003G195300, Potri.003G199900, Potri.003G200000, Potri.003G218800, Potri.004G003700, Potri.004G034100, Potri.004G041200, Potri.004G046400, Potri.004G062400, Potri.004G086300, Potri.004G156000, Potri.004G160200, Potri.004G160300, Potri.004G190000, Potri.004G190100, Potri.004G199500, Potri.004G224400, Potri.004G234300,
Potri.005G085200, Potri.005G103600, Potri.005G103700, Potri.005G104400, Potri.005G104500, Potri.005G120300, Potri.005G175800, Potri.005G180200, Potri.005G187500, Potri.005G187700, Potri.005G201400, Potri.005G216800, Potri.005G218200, Potri.005G220000, Potri.005G220100, Potri.005G232300, Potri.005G241400, Potri.005G248900, Potri.006G040300, Potri.006G051100, Potri.006G059200, Potri.006G061700, Potri.006G086500, Potri.006G092400, Potri.006G098700,
Potri.006G100900, Potri.006G111400, Potri.006G119400, Potri.006G127400, Potri.006G131300, Potri.006G131800, Potri.006G131900, Potri.006G133100, Potri.006G143800, Potri.006G188700, Potri.006G201700, Potri.006G213500, Potri.006G237700, Potri.006G243500, Potri.006G259800, Potri.006G276100, Potri.006G276300, Potri.006G276400, Potri.007G007800, Potri.007G032000, Potri.007G042300, Potri.007G042500, Potri.007G051800, Potri.007G079800, Potri.007G089000,
Potri.007G114800, Potri.007G132800, Potri.008G015400, Potri.008G016100, Potri.008G057300, Potri.008G061700, Potri.008G063800, Potri.008G092000, Potri.008G094500, Potri.008G096500, Potri.008G117600, Potri.008G121100, Potri.008G126600, Potri.008G129500, Potri.008G132700, Potri.008G140400, Potri.008G142900, Potri.008G151600, Potri.008G178000, Potri.008G181400, Potri.008G185800, Potri.008G186100, Potri.008G190500, Potri.008G202100, Potri.009G005900,
Potri.009G036700, Potri.009G052600, Potri.009G093700, Potri.009G117300, Potri.009G121300, Potri.009G123000, Potri.009G127800, Potri.009G141500, Potri.009G160900, Potri.010G001200, Potri.010G031700, Potri.010G047100, Potri.010G065700, Potri.010G071200, Potri.010G072200, Potri.010G076700, Potri.010G078400, Potri.010G090500, Potri.010G101200, Potri.010G112600, Potri.010G126000, Potri.010G128800, Potri.010G131900, Potri.010G141000, Potri.010G143900,
Potri.010G152000, Potri.010G169000, Potri.010G188400, Potri.010G193300, Potri.010G194800, Potri.010G196400, Potri.010G199600, Potri.010G202400, Potri.010G211500, Potri.010G228600, Potri.010G231100, Potri.010G248300, Potri.011G014300, Potri.011G047500, Potri.011G050700, Potri.011G074100, Potri.011G086800, Potri.011G099300, Potri.011G105200, Potri.011G105400, Potri.011G164100, Potri.011G169000, Potri.012G002000, Potri.012G035600, Potri.012G052300,
Potri.012G063800, Potri.012G081300, Potri.012G091900, Potri.012G105000, Potri.012G134100, Potri.012G141000, Potri.013G014700, Potri.013G025800, Potri.013G029800, Potri.013G045200, Potri.013G090000, Potri.013G124400, Potri.013G133300, Potri.013G140100, Potri.013G146100, Potri.013G147100, Potri.014G012600, Potri.014G025300, Potri.014G085700, Potri.014G111700, Potri.014G145100, Potri.014G159300, Potri.014G178100, Potri.014G185600, Potri.015G056700,
Potri.015G056800, Potri.015G061100, Potri.015G062100, Potri.015G074200, Potri.015G077100, Potri.015G077500, Potri.015G088300, Potri.015G099500, Potri.015G142700, Potri.015G143700, Potri.016G006700, Potri.016G017900, Potri.016G024600, Potri.016G025000, Potri.016G029600, Potri.016G035700, Potri.016G058100, Potri.016G059600, Potri.016G085000, Potri.016G089900, Potri.017G026500, Potri.017G111400, Potri.017G130300, Potri.018G005200, Potri.018G013800,
Potri.018G032600, Potri.018G047300, Potri.018G048700, Potri.018G062500, Potri.018G062900, Potri.018G085600, Potri.018G095800, Potri.018G099900, Potri.018G108100, Potri.018G112800, Potri.019G031900, Potri.019G038700, Potri.019G055500, Potri.019G091900, Potri.T016600, Potri.T068900, Potri.T094400, Potri.T106400, Potri.T112800, Potri.T138300, Potri.T165200, Potri.T168100
